ABC transporters - Deinococcus geothermalis
KEGG pathway dge02010
Organism: Deinococcus geothermalis (Prokaryotes > Bacteria > Deinococcota > Deinococcus)
The steps and any description are KEGG's general ones. This genome's genes are matched to them by orthology.
Class: Environmental Information Processing > Membrane transport

The ATP-binding cassette (ABC) transporters form one of the largest known protein families, and are widespread in bacteria, archaea, and eukaryotes. They couple ATP hydrolysis to active transport of a wide variety of substrates such as ions, sugars, lipids, sterols, peptides, proteins, and drugs. The structure of a prokaryotic ABC transporter usually consists of three components; typically two integral membrane proteins each having six transmembrane segments, two peripheral proteins that bind and hydrolyze ATP, and a periplasmic (or lipoprotein) substrate-binding protein. Many of the genes for the three components form operons as in fact observed in many bacterial and archaeal genomes. On the other hand, in a typical eukaryotic ABC transporter, the membrane spanning protein and the ATP-binding protein are fused, forming a multi-domain protein with the membrane-spanning domain (MSD) and the nucleotide-binding domain (NBD).

Interactions and regulation (reference wiring, genes placed by orthology):
* Key: -> activation, -| inhibition, => induced expression, =| repressed expression, --- binding, -+- dissociation, ..> indirect effect, -/- lost interaction, ... state change.
* Orthophosphate is linked to the complex of Dgeo_0652 [pstB] + Dgeo_0651 [pstA] + Dgeo_0650 [pstC] + Dgeo_0649 [pstS] (relation type not given)
* Alkanesulfonate is linked to the complex of Dgeo_1413 [ssuB] + Dgeo_1412 [ssuC] + Dgeo_0543 [ssuA]/Dgeo_1411 [ssuA] (relation type not given)
* Sodium cation is linked to the complex of Dgeo_1675 [natA] + Dgeo_1676 [natB] (relation type not given)
* Thiamine is linked to the complex of Dgeo_1938 [thiQ] + ABC-type thiamine transport system + Dgeo_1933 [thiB] (relation type not given)
* Molybdate is linked to the complex of Dgeo_1736 [modF] + Dgeo_2498 [modB] + Dgeo_2499 [modA] (relation type not given)
* L-Cystine is linked to the complex of Dgeo_1987 [tcyB] + Dgeo_1986 [tcyA] (relation type not given)
* Lipoprotein is linked to the complex of Dgeo_0967 [lolD] + Dgeo_0813 [lolC_E_F] (relation type not given)
* Lipopolysaccharide is linked to the complex of Dgeo_0587 [lptB] + Dgeo_0048 [lptG]/Dgeo_1183 [lptG] + Dgeo_0049 [lptF] (relation type not given)
* Heme is linked to the complex of Dgeo_1242 [ccmA] + Dgeo_1243 [ccmB] + Dgeo_1245 [ccmC] (relation type not given)
* Maltose/Maltodextrin is linked to Dgeo_1059 [msmX] (relation type not given)
* Betaine/Choline/L-Proline is linked to the complex of Dgeo_0172 [opuA] + Dgeo_0171 [opuBD]/Dgeo_0173 [opuBD] + Dgeo_0174 [opuC] (relation type not given)
* Galactose oligosaccharide/Cyclomaltodextrin/Maltodextrin is linked to the complex of Dgeo_1059 [msmX] + Dgeo_1502 [ganQ] + Dgeo_1501 [ganP] + Dgeo_1500 [cycB] (relation type not given)
* L-Valine/L-Leucine/L-Isoleucine is linked to the complex of Dgeo_0731 [livF] group (Dgeo_0731 [livF], Dgeo_0799 [livF], Dgeo_1209 [livF], Dgeo_2029 [livF], Dgeo_2169 [livF], Dgeo_2426 [livF]) + Dgeo_2425 [livG] group (Dgeo_2425 [livG], Dgeo_0732 [livG], Dgeo_0800 [livG], Dgeo_1208 [livG], Dgeo_2028 [livG], Dgeo_2168 [livG]) + Dgeo_0733 [livM] group (Dgeo_0733 [livM], Dgeo_0801 [livM], Dgeo_1207 [livM], Dgeo_2032 [livM], Dgeo_2167 [livM]) + Dgeo_0734 [livH] group (Dgeo_0734 [livH], Dgeo_0802 [livH], Dgeo_1206 [livH], Dgeo_2031 [livH], Dgeo_2166 [livH], Dgeo_2424 [livH]) + Dgeo_0620 [livK] group (Dgeo_0620 [livK], Dgeo_0735 [livK], Dgeo_0806 [livK], Dgeo_1205 [livK], Dgeo_1636 [livK], Dgeo_2030 [livK], Dgeo_2165 [livK], Dgeo_2411 [livK]) (relation type not given)
* Melibiose/Raffinose/Isomaltotriose is linked to the complex of Dgeo_1059 [msmX] + Dgeo_2694 [msmG] + Dgeo_2695 [msmF] + Dgeo_2696 [msmE] (relation type not given)
* Mannitol/D-Sorbitol is linked to the complex of Dgeo_1059 [msmX] + Dgeo_2868 [smoG] + Dgeo_2869 [smoF] + Dgeo_2870 [smoE] (relation type not given)
* Sucrose/Maltose/alpha,alpha-Trehalose is linked to Dgeo_1059 [msmX] (relation type not given)
* alpha,alpha-Trehalose/Maltose is linked to the complex of Dgeo_0589 [thuG] + Dgeo_0590 [thuF] + Dgeo_0591 [thuE] (relation type not given)
* Cellobiose is linked to the complex of Dgeo_1059 [msmX] + Dgeo_2861 [cebG] + Dgeo_2860 [cebF] + Dgeo_2859 [cebE] (relation type not given)
* Chitobiose is linked to the complex of Dgeo_1169 [chiG] + Dgeo_1168 [chiF] + Dgeo_0687 [chiE] (relation type not given)
* alpha-1,5-L-Arabinobiose/alpha-1,5-L-Arabinotriose/alpha-1,5-L-Arabinotetraose is linked to Dgeo_1059 [msmX] (relation type not given)
* Chitobiose is linked to Dgeo_1059 [msmX] (relation type not given)
* Fe(III)dicitrate is linked to the complex of Dgeo_2757 [fecB] + Dgeo_2756 [fecC] + Dgeo_2759 [fecE] + Dgeo_2758 [fecD] (relation type not given)
* Fe(III)hydroxamate is linked to Dgeo_2754 [fhuD] (relation type not given)
* D-Glucose/D-Mannose is linked to the complex of Dgeo_1059 [msmX] + Dgeo_0907 [gtsC] + Dgeo_0906 [gtsB] + Dgeo_0905 [gtsA] (relation type not given)
* Adenosine/Inosine/Uridine is linked to the complex of Dgeo_0695 [bmpA]/Dgeo_0703 [bmpA] + Dgeo_1691 [nupC] + Dgeo_1374 [nupA] + Dgeo_1690 [nupB] (relation type not given)
* D-Xylose is linked to the complex of Dgeo_2703 [xylG] + Dgeo_2702 [xylH] + Dgeo_2699 [xylF]/Dgeo_2701 [xylF] (relation type not given)
* AI-2/D-Ribose/D-Xylose is linked to the complex of Dgeo_2824 [rbsC] + Dgeo_2825 [rbsB] (relation type not given)
* Biotin is linked to Dgeo_2139 [bioY] (relation type not given)
* D-Fructose is linked to Dgeo_2855 [frcA] (relation type not given)
* D-Rhamnose is linked to the complex of Dgeo_2458 [rhaT] + Dgeo_2460 [rhaQ] + Dgeo_2459 [rhaP] + Dgeo_2461 [rhaS] (relation type not given)
* Biotin is linked to Dgeo_2139 [bioY] (relation type not given)
* sn-Glycerol 3-phosphate is linked to the complex of Dgeo_2664 [ugpE] + Dgeo_2663 [ugpA] + Dgeo_2662 [ugpB] (relation type not given)

Genes:
* Dgeo_0543: ABC transporter, substrate-binding protein, aliphatic sulfonate [K15553]
* Dgeo_1411: ABC transporter, substrate-binding protein, aliphatic sulfonate [K15553]
* Dgeo_1412: ABC transporter, permease, aliphatic sulfonate [K15554]
* Dgeo_1413: ABC transporter, ATPase, aliphatic sulfonate [K15555; EC 7.6.2.14]
* Dgeo_2499: ABC-type molybdate transport system, periplasmic component [K02020]
* Dgeo_2498: ABC-type molybdate transport system, permease component [K02018]
* Dgeo_1736: ABC-type transport system, ATPase component/photorepair protein PhrA [K05776]
* Dgeo_1933: ABC-type thiamine transport system, periplasmic component [K02064]
* ABC-type thiamine transport system (Dgeo_1934): two domain fusion [K02063]
* Dgeo_1938: ABC-type polyamine transport system, ATPase component [K02062; EC 7.6.2.15]
* Dgeo_0174: ABC-type proline/glycine/betaine transport system, periplasmic component [K05845]
* Dgeo_0171: ABC-type proline/glycine/betaine transport system, permease component [K05846]
* Dgeo_0173: ABC-type proline/glycine/betaine transport system, permease component [K05846]
* Dgeo_0172: ABC-type proline/glycine/betaine transport system, ATPase component [K05847; EC 7.6.2.9]
* Dgeo_1059: carbohydrate ABC transporter ATP-binding protein, CUT1 family [K10112; EC 7.5.2.-]
* Dgeo_1500: carbohydrate ABC transporter substrate-binding protein, CUT1 family [K15770]
* Dgeo_1501: carbohydrate ABC transporter membrane protein 1, CUT1 family [K15771]
* Dgeo_1502: carbohydrate ABC transporter membrane protein 2, CUT1 family [K15772]
* Dgeo_2696: carbohydrate ABC transporter substrate-binding protein, CUT1 family [K10117]
* Dgeo_2695: carbohydrate ABC transporter membrane protein 1, CUT1 family [K10118]
* Dgeo_2694: carbohydrate ABC transporter membrane protein 2, CUT1 family [K10119]
* Dgeo_2870: sorbitol-binding protein / mannitol-binding protein [K10227]
* Dgeo_2869: sorbitol ABC transporter membrane protein / mannitol ABC transporter membrane protein [K10228]
* Dgeo_2868: mannitol ABC transporter membrane protein / sorbitol ABC transporter membrane protein [K10229]
* Dgeo_0591: maltose-binding protein / trehalose-binding protein / palatinose-binding protein / sucrose-binding protein [K10236]
* Dgeo_0590: sucrose ABC transporter membrane protein / palatinose ABC transporter membrane protein / maltose ABC transporter membrane protein / trehalose ABC transporter membrane protein [K10237]
* Dgeo_0589: trehalose ABC transporter membrane protein / maltose ABC transporter membrane protein / palatinose ABC transporter membrane protein / sucrose ABC transporter membrane protein [K10238]
* Dgeo_2859: carbohydrate ABC transporter substrate-binding protein, CUT1 family [K10240]
* Dgeo_2860: carbohydrate ABC transporter membrane protein 1, CUT1 family [K10241]
* Dgeo_2861: carbohydrate ABC transporter membrane protein 2, CUT1 family [K10242]
* Dgeo_0687: carbohydrate ABC transporter substrate-binding protein, CUT1 family [K17244]
* Dgeo_1168: carbohydrate ABC transporter membrane protein 1, CUT1 family [K17245]
* Dgeo_1169: carbohydrate ABC transporter membrane protein 2, CUT1 family [K17246]
* Dgeo_0695: nucleoside-binding protein [K07335]
* Dgeo_0703: nucleoside-binding protein [K07335]
* Dgeo_1690: nucleoside ABC transporter membrane protein [K23535]
* Dgeo_1691: nucleoside ABC transporter membrane protein [K23536]
* Dgeo_1374: nucleoside ABC transporter ATP-binding protein [K23537]
* Dgeo_0905: glucose-binding protein / mannose-binding protein [K17315]
* Dgeo_0906: glucose ABC transporter membrane protein / mannose ABC transporter membrane protein [K17316]
* Dgeo_0907: glucose ABC transporter membrane protein / mannose ABC transporter membrane protein [K17317]
* Dgeo_2825: monosaccharide ABC transporter substrate-binding protein, CUT2 family [K10439]
* Dgeo_2824: monosaccharide ABC transporter membrane protein, CUT2 family [K10440]
* Dgeo_2699: monosaccharide ABC transporter substrate-binding protein, CUT2 family [K10543]
* Dgeo_2701: monosaccharide ABC transporter substrate-binding protein, CUT2 family [K10543]
* Dgeo_2702: ABC-type xylose transport system, permease component [K10544]
* Dgeo_2703: monosaccharide ABC transporter ATP-binding protein, CUT2 family [K10545; EC 7.5.2.10]
* Dgeo_2855: monosaccharide ABC transporter ATP-binding protein, CUT2 family [K10554]
* Dgeo_2461: monosaccharide ABC transporter substrate-binding protein, CUT2 family [K10559]
* Dgeo_2459: monosaccharide ABC transporter membrane protein, CUT2 family [K10560]
* Dgeo_2460: monosaccharide ABC transporter membrane protein, CUT2 family [K10561]
* Dgeo_2458: monosaccharide ABC transporter ATP-binding protein, CUT2 family [K10562; EC 7.5.2.-]
* Dgeo_2662: carbohydrate ABC transporter substrate-binding protein, CUT1 family [K05813]
* Dgeo_2663: carbohydrate ABC transporter membrane protein 1, CUT1 family [K05814]
* Dgeo_2664: carbohydrate ABC transporter membrane protein 2, CUT1 family [K05815]
* Dgeo_0649: phosphate ABC transporter substrate-binding protein, PhoT family [K02040]
* Dgeo_0650: phosphate ABC transporter membrane protein 1, PhoT family [K02037]
* Dgeo_0651: phosphate ABC transporter membrane protein 2, PhoT family [K02038]
* Dgeo_0652: phosphate ABC transporter ATP-binding protein, PhoT family [K02036; EC 7.3.2.1]
* Dgeo_1986: amino acid ABC transporter substrate-binding protein, PAAT family [K02424]
* Dgeo_1987: amino acid ABC transporter membrane protein, PAAT family [K10009]
* Dgeo_0620: amino acid/amide ABC transporter substrate-binding protein, HAAT family [K01999]
* Dgeo_0735: amino acid/amide ABC transporter substrate-binding protein, HAAT family [K01999]
* Dgeo_0806: amino acid/amide ABC transporter substrate-binding protein, HAAT family [K01999]
* Dgeo_1205: amino acid/amide ABC transporter substrate-binding protein, HAAT family [K01999]
* Dgeo_1636: amino acid/amide ABC transporter substrate-binding protein, HAAT family [K01999]
* Dgeo_2030: amino acid/amide ABC transporter substrate-binding protein, HAAT family [K01999]
* Dgeo_2165: amino acid/amide ABC transporter substrate-binding protein, HAAT family [K01999]
* Dgeo_2411: amino acid/amide ABC transporter substrate-binding protein, HAAT family [K01999]
* Dgeo_0734: amino acid/amide ABC transporter membrane protein 1, HAAT family [K01997]
* Dgeo_0802: amino acid/amide ABC transporter membrane protein 1, HAAT family [K01997]
* Dgeo_1206: amino acid/amide ABC transporter membrane protein 1, HAAT family [K01997]
* Dgeo_2031: amino acid/amide ABC transporter membrane protein 1, HAAT family [K01997]
* Dgeo_2166: amino acid/amide ABC transporter membrane protein 1, HAAT family [K01997]
* Dgeo_2424: amino acid/amide ABC transporter membrane protein 1, HAAT family [K01997]
* Dgeo_0733: amino acid/amide ABC transporter membrane protein 2, HAAT family [K01998]
* Dgeo_0801: amino acid/amide ABC transporter membrane protein 2, HAAT family [K01998]
* Dgeo_1207: amino acid/amide ABC transporter membrane protein 2, HAAT family [K01998]
* Dgeo_2032: amino acid/amide ABC transporter membrane protein 2, HAAT family [K01998]
* Dgeo_2167: amino acid/amide ABC transporter membrane protein 2, HAAT family [K01998]
* Dgeo_2425: amino acid/amide ABC transporter membrane protein 2, HAAT family / amino acid/amide ABC transporter ATP-binding protein 1, HAAT family [K01995]
* Dgeo_0732: amino acid/amide ABC transporter ATP-binding protein 1, HAAT family [K01995]
* Dgeo_0800: amino acid/amide ABC transporter ATP-binding protein 1, HAAT family [K01995]
* Dgeo_1208: amino acid/amide ABC transporter ATP-binding protein 1, HAAT family [K01995]
* Dgeo_2028: amino acid/amide ABC transporter ATP-binding protein 1, HAAT family [K01995]
* Dgeo_2168: amino acid/amide ABC transporter ATP-binding protein 1, HAAT family [K01995]
* Dgeo_0731: amino acid/amide ABC transporter ATP-binding protein 2, HAAT family [K01996]
* Dgeo_0799: amino acid/amide ABC transporter ATP-binding protein 2, HAAT family [K01996]
* Dgeo_1209: amino acid/amide ABC transporter ATP-binding protein 2, HAAT family [K01996]
* Dgeo_2029: amino acid/amide ABC transporter ATP-binding protein 2, HAAT family [K01996]
* Dgeo_2169: amino acid/amide ABC transporter ATP-binding protein 2, HAAT family [K01996]
* Dgeo_2426: amino acid/amide ABC transporter ATP-binding protein 2, HAAT family [K01996]
* Dgeo_2757: ABC-type Fe3+-siderophore transport system, periplasmic component [K23181]
* Dgeo_2758: ABC-type Fe3+-siderophore transport system, permease component, FecD [K23182]
* Dgeo_2756: ABC-type Fe3+-siderophore transport system, permease component, FecD [K23183]
* Dgeo_2759: ABC-type Fe3+-siderophore transport system, ATPase component [K23184; EC 7.2.2.18]
* Dgeo_2754: ABC-type Fe3+-siderophore transport system, periplasmic component [K23227]
* Dgeo_2139: BioY protein [K03523]
* Dgeo_1676: ABC-type Na+ efflux pump, permease component [K09696]
* Dgeo_1675: ABC-type Na+ transport system, ATPase component [K09697; EC 7.2.2.4]
* Dgeo_0813: Lipoprotein releasing system, permease, LolC/E family [K09808]
* Dgeo_0967: ABC-type transport system, ATPase component [K09810; EC 7.6.2.-]
* Dgeo_1245: cytochrome c assembly protein [K02195]
* Dgeo_1243: cytochrome c-type biogenesis protein CcmB [K02194]
* Dgeo_1242: ABC-type transport system, ATPase component [K02193; EC 7.6.2.5]
* Dgeo_0049: permease YjgP/YjgQ [K07091]
* Dgeo_0048: permease YjgP/YjgQ [K11720]
* Dgeo_1183: permease YjgP/YjgQ [K11720]
* Dgeo_0587: ABC-type transport system, ATPase component [K06861; EC 7.5.2.5]
* Dgeo_1481: Cell division FtsX protein [K09811]
* Dgeo_1480: Cell division ATP-binding protein FtsE [K09812]
* Dgeo_1385: ABC transporter related protein [K11085; EC 7.5.2.6]
* Dgeo_0647: ABC-type multidrug transport system, ATPase and permease component [K18889]
* Dgeo_0648: ABC-type transport system, ATPase and permease component [K18890]
* Dgeo_2706: ABC-type transport system for cytochrome bd biosynthesis, ATPase and permease component [K16012]
* Dgeo_2707: ABC-type transport system for cytochrome bd biosynthesis, ATPase and permease component [K16013]
